A KEGG organism pathway
Organism: Rhodobacter xanthinilyticus (Prokaryotes > Bacteria > Alphaproteobacteria > Rhodobacter)
Derived from the reference map by orthology, which does not show that the pathway is active here.

Reactions
* di-trans,poly-cis-Undecaprenyl diphosphate => di-trans,poly-cis-Undecaprenyl phosphate. di-trans,poly-cis-Undecaprenyl diphosphate + H2O <=> di-trans,poly-cis-Undecaprenyl phosphate + Orthophosphate (R05627, EC 3.6.1.27). Catalysed by undecaprenyl-diphosphatase: LPB142_01385.

Compounds on the reference map, across all species
UDP-N-acetyl-alpha-D-glucosamine; Choline; D-Alanine; CDP-choline; Phosphatidylglycerol; CDP-glycerol; Choline phosphate; 1,2-Diacyl-sn-glycerol; CDP-ribitol; di-trans,poly-cis-Undecaprenyl diphosphate; UDP-2-acetamido-4-dehydro-2,6-dideoxyglucose; di-trans,poly-cis-Undecaprenyl phosphate; N-Acetyl-beta-D-mannosaminyl-(1->4)-N-acetyl-alpha-D-glucosaminyl-diphospho-ditrans,octacis-undecaprenol; UDP-D-glucose; UDP-D-galactose; UDP-N-acetyl-D-glucosamine; UDP-N-acetyl-D-galactosamine; UDP-N-acetyl-D-mannosamine; beta-GlcNAc-P-undecaprenol; N-Acetyl-alpha-D-glucosaminyl-diphospho-ditrans,octacis-undecaprenol; 4-O-[(2R)-1-Glycerophospho]-N-acetyl-beta-D-mannosaminyl-(1->4)-N-acetyl-alpha-D-glucosaminyl-diphospho-ditrans,octacis-undecaprenol; PolyGroP-WTA; alpha-Glycosylated WTA; Und-PP-GlcNAc-ManNAc-GroP-RboP; PolyRboP-WTA; beta-Glycosylated WTA; (Ala)1 (Glc)1 (GlcNAc)1 (Gro)1 (ManNAc)1 (Rib-ol)2 (*)1 (P)3 (PP-Und)1; (GlcNAc)1 (Gro)2 (ManNAc)1 (P)2 (PP-Und)1; (GlcNAc)1 (Gro)2 (ManNAc)1 (Rib-ol)1 (*)1 (P)3 (PP-Und)1; alpha-O-GlcNAcylated WTA; (Ala)1 (GlcNAc)2 (Gro)2 (ManNAc)1 (Rib-ol)1 (*)1 (P)3 (PP-Und)1; beta-O-GlcNAcylated WTA; (Ala)1 (GlcNAc)2 (Gro)2 (ManNAc)1 (Rib-ol)1 (*)1 (P)3 (PP-Und)1; (GlcNAc)2 (Gro)2 (ManNAc)1 (Rib-ol)1 (*)1 (P)3 (PP-Und)1; (Ala)1 (GlcNAc)2 (Gro)2 (ManNAc)1 (Rib-ol)1 (*)1 (P)3 (PP-Und)1; (Ala)1 (Glc)1 (GlcNAc)1 (Gro)2 (ManNAc)1 (*)1 (P)2 (PP-Und)1; beta-Glc-DAG; Glc2-DAG; GroP-Glc2DAG; Polyglycerolphosphate lipoteichoic acid; (DAG)1 (Glc)2 (GlcNAc)1 (Gro)2 (*)1 (P)2; (Ala)1 (DAG)1 (Glc)2 (GlcNAc)1 (Gro)2 (*)1 (P)2; alpha-Glc-DAG; GalGlc-DAG; GroP-Gal-Glc-DAG; Polyglycerolphosphate lipoteichoic acid; Und-P-Gal; (DAG)1 (Gal)2 (Glc)1 (Gro)2 (*)1 (P)2; (Ala)1 (DAG)1 (Gal)2 (Glc)1 (Gro)2 (*)1 (P)2; UDP-AATGal; (FucNAc4N)1 (PP-Und)1; (FucNAc4N)1 (Glc)1 (PP-Und)1; (FucNAc4N)1 (Glc)1 (Rib-ol)1 (P)1 (PP-Und)1; (FucNAc4N)1 (GalNAc)1 (Glc)1 (Rib-ol)1 (P)1 (PP-Und)1; (FucNAc4N)1 (GalNAc)2 (Glc)1 (Rib-ol)1 (P)1 (PP-Und)1; (Cho)1 (FucNAc4N)1 (GalNAc)2 (Glc)1 (Rib-ol)1 (P)2 (PP-Und)1; (Cho)2 (FucNAc4N)1 (GalNAc)2 (Glc)1 (Rib-ol)1 (P)3 (PP-Und)1; (Cho)4 (FucNAc4N)2 (GalNAc)4 (Glc)2 (Rib-ol)2 (*)1 (P)6 (PP-Und)1; (Cho)4 (DAG)1 (FucNAc4N)2 (GalNAc)4 (Glc)3 (Rib-ol)2 (*)1 (P)6

The pathway described above: Teichoic acid biosynthesis - Rhodobacter xanthinilyticus
KEGG pathway rhp00552
Class: Metabolism > Glycan biosynthesis and metabolism

Teichoic acids (TAs) are a class of cell surface glycopolymers found in the cell wall of Gram-positive bacteria. They are anionic polymers consisting of glycerol phosphate (GroP) or ribitol phosphate (RboP) repeat units linked by phosphodiester bonds. There are two types of teichoic acids: wall teichoic acid (WTA), which is attached to peptidoglycan by a disaccharide linkage unit, and lipoteichoic acid (LTA), which is attached to the plasma membrane by the Glc-DAG anchor. The repat units of both WTA and LTA may further be modified by glycosyl residues and/or D-alanine esters, generating structural variations.

Related pathways
* Glycerolipid metabolism; Terpenoid backbone biosynthesis
